Organism: Roseospira goensis. Proteins placed by automatic annotation (unreviewed entries).

Sub-pathway: L-tryptophan from chorismate
Step 1 of 5: anthranilate synthase (EC 4.1.3.27). Genes: trpE (GGD88_002166, A0A7W6S0E8)
  chorismate + L-glutamine = anthranilate + pyruvate + L-glutamate + H(+) [RHEA:21732]
Step 2 of 5: anthranilate phosphoribosyltransferase (EC 2.4.2.18). Genes: trpD (GGD88_002128, A0A7W6S034)
  N-(5-phospho-beta-D-ribosyl)anthranilate + diphosphate = 5-phospho-alpha-D-ribose 1-diphosphate + anthranilate [RHEA:11768]
Step 3 of 5: phosphoribosylanthranilate isomerase (EC 5.3.1.24). Genes: trpF (GGD88_000870, A0A7W6RXP7)
  N-(5-phospho-beta-D-ribosyl)anthranilate = 1-(2-carboxyphenylamino)-1-deoxy-D-ribulose 5-phosphate [RHEA:21540]
Step 4 of 5: indole-3-glycerol-phosphate synthase (EC 4.1.1.48). Genes: trpC (GGD88_002127, A0A7W6WLG9)
  1-(2-carboxyphenylamino)-1-deoxy-D-ribulose 5-phosphate + H(+) = (1S,2R)-1-C-(indol-3-yl)glycerol 3-phosphate + CO2 + H2O [RHEA:23476]
Step 5 of 5: tryptophan synthase (EC 4.2.1.20). Genes: trpB (GGD88_001125, A0A7W6RY74), trpB (GGD88_001753, A0A7W6RZD7), trpA (GGD88_001754, A0A7W6S0I1)
  (1S,2R)-1-C-(indol-3-yl)glycerol 3-phosphate + L-serine = D-glyceraldehyde 3-phosphate + L-tryptophan + H2O [RHEA:10532]

Pathway: L-tryptophan biosynthesis (amino-acid biosynthesis) in Roseospira goensis.
